L-histidine degradation into L-glutamate in Caloramator australicus RC3

Class: Amino-acid degradation. Proteins placed by automatic annotation (unreviewed entries).

Sub-pathway: N-formimidoyl-L-glutamate from L-histidine
Step 1 of 3: histidine ammonia-lyase (EC 4.3.1.3). Genes: hutH (CAAU_2161, I7K9E7)
  L-histidine = trans-urocanate + NH4(+) [RHEA:21232]
Step 2 of 3: urocanate hydratase (EC 4.2.1.49). Genes: CAAU_1748 (I7J5K4)
  4-imidazolone-5-propanoate = trans-urocanate + H2O [RHEA:13101]
Step 3 of 3: imidazolonepropionase (EC 3.5.2.7). Genes: hutI (CAAU_1750, I7KV30)
  4-imidazolone-5-propanoate + H2O = N-formimidoyl-L-glutamate [RHEA:23660]

Not placed at a step:
Other members. Genes: CAAU_1153 (I7LIV0), CAAU_1749 (I7LJN2)
